Porphyrin metabolism - Cereibacter sphaeroides KD131
KEGG pathway rsk00860
Organism: Cereibacter sphaeroides KD131 (Prokaryotes > Bacteria > Alphaproteobacteria > Cereibacter)
Derived from the reference map by orthology, which does not show that the pathway is active here.
Class: Metabolism > Metabolism of cofactors and vitamins

Heme biosynthesis, plants and bacteria, glutamate => heme (module M00121, partly present)
1) L-Glutamate => L-Glutamyl-tRNA(Glu). tRNA(Glu) + L-Glutamate + ATP <=> L-Glutamyl-tRNA(Glu) + Diphosphate + AMP (R05578, EC 6.1.1.17). Catalysed by glutamyl-tRNA synthetase: RSKD131_0297, RSKD131_2160.
2) L-Glutamyl-tRNA(Glu) => (S)-4-Amino-5-oxopentanoate. Reaction R04109. No gene is listed for this step.
3) (S)-4-Amino-5-oxopentanoate => 5-Aminolevulinate. 5-Aminolevulinate <=> (S)-4-Amino-5-oxopentanoate (R02272, EC 5.4.3.8). Catalysed by glutamate-1-semialdehyde 2,1-aminomutase: RSKD131_2966.
4) 5-Aminolevulinate => Porphobilinogen. 2 5-Aminolevulinate <=> Porphobilinogen + 2 H2O (R00036, EC 4.2.1.24). Catalysed by porphobilinogen synthase: RSKD131_1112.
5) Porphobilinogen => Hydroxymethylbilane. 4 Porphobilinogen + H2O <=> Hydroxymethylbilane + 4 Ammonia (R00084, EC 2.5.1.61). Catalysed by hydroxymethylbilane synthase: RSKD131_2037.
6) Hydroxymethylbilane => Uroporphyrinogen III. Hydroxymethylbilane <=> Uroporphyrinogen III + H2O (R03165, EC 4.2.1.75). Catalysed by uroporphyrinogen-III synthase: RSKD131_2901.
7) Uroporphyrinogen III => Coproporphyrinogen III. Uroporphyrinogen III <=> Coproporphyrinogen III + 4 CO2 (R03197, EC 4.1.1.37). Catalysed by uroporphyrinogen decarboxylase: RSKD131_2038.
8) Coproporphyrinogen III => Protoporphyrinogen IX. Coproporphyrinogen III + Oxygen <=> Protoporphyrinogen IX + 2 CO2 + 2 H2O (R03220, EC 1.3.3.3). Catalysed by coproporphyrinogen III oxidase: RSKD131_2040. Alternatively: Coproporphyrinogen III + 2 S-Adenosyl-L-methionine <=> Protoporphyrinogen IX + 2 CO2 + 2 L-Methionine + 2 5'-Deoxyadenosine (R06895, EC 1.3.98.3). Catalysed by oxygen-independent coproporphyrinogen III oxidase: RSKD131_1646, RSKD131_2057.
9) Protoporphyrinogen IX => Protoporphyrin. Protoporphyrinogen IX + 3 Acceptor <=> Protoporphyrin + 3 Reduced acceptor (R12605, EC 1.3.99.-). Catalysed by protoporphyrinogen IX oxidase: RSKD131_2630, RSKD131_3277.
10) Protoporphyrin => Heme. Protoporphyrin + Fe2+ <=> Heme + 2 H+ (R00310, EC 4.98.1.1). Catalysed by protoporphyrin/coproporphyrin ferrochelatase: RSKD131_2594.

Cobalamin biosynthesis, aerobic, uroporphyrinogen III => precorrin 2 => cobyrinate a,c-diamide (module M00925, partly present)
1) Uroporphyrinogen III => Precorrin 2. 2 S-Adenosyl-L-methionine + Uroporphyrinogen III <=> 2 S-Adenosyl-L-homocysteine + Precorrin 2 (R03194, EC 2.1.1.107). Catalysed by uroporphyrin-III C-methyltransferase: RSKD131_0256, RSKD131_1143.
2) Precorrin 2 => Precorrin 3A. S-Adenosyl-L-methionine + Precorrin 2 <=> S-Adenosyl-L-homocysteine + Precorrin 3A + H+ (R03948, EC 2.1.1.130). Catalysed by precorrin-2/cobalt-factor-2 C20-methyltransferase: RSKD131_1137.
3) Precorrin 3A => Precorrin 3B. Reaction R05217. No gene is listed for this step.
4) Precorrin 3B => Precorrin 4. S-Adenosyl-L-methionine + Precorrin 3B <=> S-Adenosyl-L-homocysteine + Precorrin 4 (R05180, EC 2.1.1.131). Catalysed by precorrin-3B C17-methyltransferase / cobalt-factor III methyltransferase: RSKD131_1138.
5) Precorrin 4 => Precorrin 5. S-Adenosyl-L-methionine + Precorrin 4 <=> S-Adenosyl-L-homocysteine + Precorrin 5 (R05181, EC 2.1.1.133). Catalysed by precorrin-4/cobalt-precorrin-4 C11-methyltransferase: RSKD131_1142.
6) Precorrin 5 => Precorrin 6X. Precorrin 6X + Acetate + S-Adenosyl-L-homocysteine <=> Precorrin 5 + S-Adenosyl-L-methionine + H2O (R05219, EC 2.1.1.152). Catalysed by precorrin-6A synthase: RSKD131_1144.
7) Precorrin 6X => Precorrin 6Y. Precorrin 6Y + NADP+ <=> Precorrin 6X + NADPH + H+ (R05150, EC 1.3.1.54). Catalysed by precorrin-6A/cobalt-precorrin-6A reductase: RSKD131_1139.
8) Precorrin 6Y => Precorrin 8X. 2 S-Adenosyl-L-methionine + Precorrin 6Y <=> 2 S-Adenosyl-L-homocysteine + Precorrin 8X + CO2 (R05149, EC 2.1.1.132). Catalysed by precorrin-6B C5,15-methyltransferase / cobalt-precorrin-6B C5,C15-methyltransferase: RSKD131_1140.
9) Precorrin 8X <=> Hydrogenobyrinate (R05177, EC 5.4.99.61). Catalysed by precorrin-8X/cobalt-precorrin-8 methylmutase: RSKD131_1136.
10) Hydrogenobyrinate => Hydrogenobyrinate a,c diamide. Hydrogenobyrinate + 2 L-Glutamine + 2 ATP + 2 H2O <=> Hydrogenobyrinate a,c diamide + 2 Orthophosphate + 2 L-Glutamate + 2 ADP (R05224, EC 6.3.5.9). Catalysed by cobyrinic acid a,c-diamide synthase: RSKD131_3359, RSKD131_4283.
11) Hydrogenobyrinate a,c diamide => Cob(II)yrinate a,c diamide. Hydrogenobyrinate a,c diamide + Cobalt ion + ATP + H2O <=> Cob(II)yrinate a,c diamide + Orthophosphate + ADP + H+ (R05227, EC 6.6.1.2). Catalysed by cobaltochelatase CobN: RSKD131_1135; cobaltochelatase CobS: RSKD131_0278; cobaltochelatase CobT: RSKD131_0275.

Cobalamin biosynthesis, anaerobic, uroporphyrinogen III => sirohydrochlorin => cobyrinate a,c-diamide (module M00924, partly present)
1) Uroporphyrinogen III => Precorrin 2. Reaction R03194 (RSKD131_0256, RSKD131_1143), as in step 1 of module M00925.
2) Precorrin 2 => Sirohydrochlorin. Reaction R03947. No gene is listed for this step.
3) Sirohydrochlorin => Cobalt-sirohydrochlorin. Reaction R05807. No gene is listed for this step.
4) Cobalt-sirohydrochlorin => Cobalt-factor III. Cobalt-sirohydrochlorin + S-Adenosyl-L-methionine <=> Cobalt-factor III + S-Adenosyl-L-homocysteine (R05808, EC 2.1.1.151). Catalysed by precorrin-2/cobalt-factor-2 C20-methyltransferase: RSKD131_1137.
5) Cobalt-factor III => Cobalt-precorrin 4. S-Adenosyl-L-methionine + Cobalt-factor III + Reduced acceptor <=> S-Adenosyl-L-homocysteine + Cobalt-precorrin 4 + Acceptor (R11580, EC 2.1.1.272). Catalysed by precorrin-3B C17-methyltransferase / cobalt-factor III methyltransferase: RSKD131_1138.
6) Cobalt-precorrin 4 => Cobalt-precorrin 5A. Cobalt-precorrin 4 + S-Adenosyl-L-methionine <=> Cobalt-precorrin 5A + S-Adenosyl-L-homocysteine (R05810, EC 2.1.1.271). Catalysed by precorrin-4/cobalt-precorrin-4 C11-methyltransferase: RSKD131_1142.
7) Cobalt-precorrin 5A => Cobalt-precorrin 5B. Cobalt-precorrin 5A + H2O <=> Cobalt-precorrin 5B + Acetaldehyde (R07772, EC 3.7.1.12). Catalysed by cobalt-precorrin 5A hydrolase: RSKD131_1141.
8) Cobalt-precorrin 5B => Cobalt-precorrin 6. Reaction R07773. No gene is listed for this step.
9) Cobalt-precorrin 6 => Cobalt-dihydro-precorrin 6. Cobalt-precorrin 6 + NADH + H+ <=> Cobalt-dihydro-precorrin 6 + NAD+ (R05812, EC 1.3.1.106). Catalysed by precorrin-6A/cobalt-precorrin-6A reductase: RSKD131_1139.
10) Cobalt-dihydro-precorrin 6 => Cobalt-precorrin 7. Cobalt-dihydro-precorrin 6 + S-Adenosyl-L-methionine <=> Cobalt-precorrin 7 + S-Adenosyl-L-homocysteine + CO2 (R07774, EC 2.1.1.196). Catalysed by precorrin-6B C5,15-methyltransferase / cobalt-precorrin-6B C5,C15-methyltransferase: RSKD131_1140.
11) Cobalt-precorrin 7 => Cobalt-precorrin 8. Cobalt-precorrin 7 + S-Adenosyl-L-methionine <=> Cobalt-precorrin 8 + S-Adenosyl-L-homocysteine (R07775, EC 2.1.1.289). Catalysed by precorrin-6B C5,15-methyltransferase / cobalt-precorrin-6B C5,C15-methyltransferase: RSKD131_1140.
12) Cobalt-precorrin 8 <=> Cobyrinate (R05814, EC 5.4.99.60). Catalysed by precorrin-8X/cobalt-precorrin-8 methylmutase: RSKD131_1136.
13) Cobyrinate => Cob(II)yrinate a,c diamide. Cobyrinate + 2 L-Glutamine + 2 ATP + 2 H2O <=> Cob(II)yrinate a,c diamide + 2 L-Glutamate + 2 ADP + 2 Orthophosphate (R05815, EC 6.3.5.11). Catalysed by cobyrinic acid a,c-diamide synthase: RSKD131_3359, RSKD131_4283.

Cobalamin biosynthesis, cobyrinate a,c-diamide => cobalamin (module M00122, partly present)
1) Cob(II)yrinate a,c diamide => Adenosyl cobyrinate a,c diamide. 2 ATP + 2 Cob(II)yrinate a,c diamide + [Reduced NADPH---hemoprotein reductase] <=> 2 Triphosphate + 2 Adenosyl cobyrinate a,c diamide + [Oxidized NADPH---hemoprotein reductase] (R12184, EC 2.5.1.17). Catalysed by cob(I)alamin adenosyltransferase: RSKD131_3093, RSKD131_3119; cob(I)alamin adenosyltransferase: RSKD131_1130.
2) Adenosyl cobyrinate a,c diamide => Adenosyl cobyrinate hexaamide. Adenosyl cobyrinate a,c diamide + 4 L-Glutamine + 4 ATP + 4 H2O <=> Adenosyl cobyrinate hexaamide + 4 L-Glutamate + 4 Orthophosphate + 4 ADP (R05225, EC 6.3.5.10). Catalysed by adenosylcobyric acid synthase: RSKD131_2158, RSKD131_4281, RSKD131_4282.
3) Adenosyl cobyrinate hexaamide => Adenosyl cobinamide. ATP + Adenosyl cobyrinate hexaamide + (R)-1-Aminopropan-2-ol <=> ADP + Orthophosphate + Adenosyl cobinamide (R07302, EC 6.3.1.10). Catalysed by cobalamin biosynthesis protein CobC: RSKD131_2151; adenosylcobinamide-phosphate synthase: RSKD131_1766.
4) Adenosyl cobinamide => Adenosyl cobinamide phosphate. Adenosyl cobinamide + ATP <=> Adenosyl cobinamide phosphate + ADP (R05221, EC 2.7.1.156). Catalysed by adenosylcobinamide kinase / adenosylcobinamide-phosphate guanylyltransferase: RSKD131_1943. Alternatively: Adenosyl cobinamide + GTP <=> Adenosyl cobinamide phosphate + GDP (R06558, EC 2.7.1.156). Catalysed by adenosylcobinamide kinase / adenosylcobinamide-phosphate guanylyltransferase: RSKD131_1943.
  Alternative to steps 3-4: Adenosyl cobyrinate hexaamide => Adenosyl cobinamide phosphate. Adenosyl cobyrinate hexaamide + D-1-Aminopropan-2-ol O-phosphate + ATP <=> Adenosyl cobinamide phosphate + ADP + Orthophosphate (R06529, EC 6.3.1.10). Catalysed by cobalamin biosynthesis protein CobC: RSKD131_2151; adenosylcobinamide-phosphate synthase: RSKD131_1766.
5) Adenosyl cobinamide phosphate => Adenosine-GDP-cobinamide. Adenosyl cobinamide phosphate + GTP <=> Adenosine-GDP-cobinamide + Diphosphate (R05222, EC 2.7.7.62). Catalysed by adenosylcobinamide kinase / adenosylcobinamide-phosphate guanylyltransferase: RSKD131_1943.
6) New starting compound: Dimethylbenzimidazole => N1-(5-Phospho-alpha-D-ribosyl)-5,6-dimethylbenzimidazole. Nicotinate D-ribonucleotide + Dimethylbenzimidazole <=> Nicotinate + N1-(5-Phospho-alpha-D-ribosyl)-5,6-dimethylbenzimidazole + H+ (R04148, EC 2.4.2.21). Catalysed by nicotinate-nucleotide--dimethylbenzimidazole phosphoribosyltransferase: RSKD131_0742.
7) N1-(5-Phospho-alpha-D-ribosyl)-5,6-dimethylbenzimidazole => alpha-Ribazole. Reaction R04594. No gene is listed for this step.
8) Adenosine-GDP-cobinamide + alpha-Ribazole => Cobamide coenzyme. Cobamide coenzyme + GMP <=> Adenosine-GDP-cobinamide + alpha-Ribazole (R05223, EC 2.7.8.26). Catalysed by adenosylcobinamide-GDP ribazoletransferase: RSKD131_0741.

Further reactions
  Coproporphyrin III => Fe-coproporphyrin III. Fe-coproporphyrin III + 2 H+ <=> Coproporphyrin III + Fe2+ (R11329, EC 4.99.1.9). Catalysed by protoporphyrin/coproporphyrin ferrochelatase: RSKD131_2594.
  Glycine => 5-Aminolevulinate. Succinyl-CoA + Glycine <=> 5-Aminolevulinate + CoA + CO2 (R00830, EC 2.3.1.37). Catalysed by 5-aminolevulinate synthase: RSKD131_1307, RSKD131_3169.
  Cob(I)yrinate a,c diamide => Adenosyl cobyrinate a,c diamide. Cob(I)yrinate a,c diamide + ATP <=> Adenosyl cobyrinate a,c diamide + Triphosphate (R05220, EC 2.5.1.17). Catalysed by cob(I)alamin adenosyltransferase: RSKD131_3093, RSKD131_3119; cob(I)alamin adenosyltransferase: RSKD131_1130.
  Uroporphyrinogen I => Coproporphyrinogen I. Uroporphyrinogen I <=> Coproporphyrinogen I + 4 CO2 (R04972, EC 4.1.1.37). Catalysed by uroporphyrinogen decarboxylase: RSKD131_2038.
  Protoporphyrin => Magnesium protoporphyrin. ATP + Protoporphyrin + Magnesium cation + H2O <=> ADP + Orthophosphate + Magnesium protoporphyrin + 2 H+ (R03877, EC 6.6.1.1). Catalysed by magnesium chelatase subunit H: RSKD131_1613; magnesium chelatase subunit D: RSKD131_1600; magnesium chelatase subunit I: RSKD131_1599.
  Magnesium protoporphyrin => Magnesium protoporphyrin monomethyl ester. S-Adenosyl-L-methionine + Magnesium protoporphyrin <=> S-Adenosyl-L-homocysteine + Magnesium protoporphyrin monomethyl ester (R04237, EC 2.1.1.11). Catalysed by magnesium-protoporphyrin O-methyltransferase: RSKD131_1615.
  Magnesium protoporphyrin monomethyl ester => 13(1)-Hydroxy-magnesium-protoporphyrin IX 13-monomethyl ester. Magnesium protoporphyrin monomethyl ester + NADPH + H+ + Oxygen <=> 13(1)-Hydroxy-magnesium-protoporphyrin IX 13-monomethyl ester + NADP+ + H2O (R06265, EC 1.14.13.81). Catalysed by magnesium-protoporphyrin IX monomethyl ester (oxidative) cyclase: RSKD131_1621.
  13(1)-Hydroxy-magnesium-protoporphyrin IX 13-monomethyl ester => 13(1)-Oxo-magnesium-protoporphyrin IX 13-monomethyl ester. 13(1)-Hydroxy-magnesium-protoporphyrin IX 13-monomethyl ester + NADPH + H+ + Oxygen <=> 13(1)-Oxo-magnesium-protoporphyrin IX 13-monomethyl ester + NADP+ + 2 H2O (R06266, EC 1.14.13.81). Catalysed by magnesium-protoporphyrin IX monomethyl ester (oxidative) cyclase: RSKD131_1621.
  13(1)-Oxo-magnesium-protoporphyrin IX 13-monomethyl ester => Divinylprotochlorophyllide. 13(1)-Oxo-magnesium-protoporphyrin IX 13-monomethyl ester + NADPH + H+ + Oxygen <=> Divinylprotochlorophyllide + NADP+ + 2 H2O (R06267, EC 1.14.13.81). Catalysed by magnesium-protoporphyrin IX monomethyl ester (oxidative) cyclase: RSKD131_1621.
  Divinylprotochlorophyllide => Protochlorophyllide. Divinylprotochlorophyllide + 2 H+ <=> Protochlorophyllide (R06271). Catalysed by divinyl protochlorophyllide a 8-vinyl-reductase: RSKD131_1606.
  Chlorophyllide => Chlorophyll a. Chlorophyllide + Phytyl diphosphate <=> Chlorophyll a + Diphosphate (R06284, EC 2.5.1.62). Catalysed by chlorophyll/bacteriochlorophyll a synthase: RSKD131_1605.
  Chlorophyllide => 3-Vinylbacteriochlorophyllide a. Chlorophyllide + 2 Reduced ferredoxin + ATP + H2O + 2 H+ <=> 3-Vinylbacteriochlorophyllide a + 2 Oxidized ferredoxin + ADP + Orthophosphate (R09053, EC 1.3.7.15). Catalysed by 3,8-divinyl chlorophyllide a/chlorophyllide a reductase subunit X: RSKD131_1589; 3,8-divinyl chlorophyllide a/chlorophyllide a reductase subunit Y: RSKD131_1588; 3,8-divinyl chlorophyllide a/chlorophyllide a reductase subunit Z: RSKD131_1587.
  3-Vinylbacteriochlorophyllide a => 3-Hydroxyethylbacteriochlorophyllide a. 3-Vinylbacteriochlorophyllide a + H2O <=> 3-Hydroxyethylbacteriochlorophyllide a (R09054, EC 4.2.1.165). Catalysed by 3-vinyl bacteriochlorophyllide hydratase: RSKD131_1610.
  3-Hydroxyethylbacteriochlorophyllide a => Bacteriochlorophyllide a. 3-Hydroxyethylbacteriochlorophyllide a + NAD+ <=> Bacteriochlorophyllide a + NADH + H+ (R09055, EC 1.1.1.396). Catalysed by bacteriochlorophyllide a dehydrogenase: RSKD131_1590.
  Bacteriochlorophyllide b => Geranylgeranyl bacteriochlorophyllide b. Bacteriochlorophyllide b + Geranylgeranyl diphosphate <=> Geranylgeranyl bacteriochlorophyllide b + Diphosphate (R11517, EC 2.5.1.133). Catalysed by chlorophyll/bacteriochlorophyll a synthase: RSKD131_1605.
  Geranylgeranyl bacteriochlorophyllide b => Bacteriochlorophyll b. Geranylgeranyl bacteriochlorophyllide b + 3 NADPH + 3 H+ <=> Bacteriochlorophyll b + 3 NADP+ (R11518, EC 1.3.1.111). Catalysed by geranylgeranyl diphosphate/geranylgeranyl-bacteriochlorophyllide a reductase: RSKD131_1603.
  Bacteriochlorophyllide a => Geranylgeranyl bacteriochlorophyllide a. Geranylgeranyl diphosphate + Bacteriochlorophyllide a <=> Geranylgeranyl bacteriochlorophyllide a + Diphosphate (R11514, EC 2.5.1.133). Catalysed by chlorophyll/bacteriochlorophyll a synthase: RSKD131_1605.
  Geranylgeranyl bacteriochlorophyllide a => Bacteriochlorophyll a. Bacteriochlorophyll a + 3 NADP+ <=> Geranylgeranyl bacteriochlorophyllide a + 3 NADPH + 3 H+ (R11226, EC 1.3.1.111). Catalysed by geranylgeranyl diphosphate/geranylgeranyl-bacteriochlorophyllide a reductase: RSKD131_1603.
  Chlorophyllide => 3-Hydroxyethylchlorophyllide a. Chlorophyllide + H2O <=> 3-Hydroxyethylchlorophyllide a (R09059, EC 4.2.1.165). Catalysed by 3-vinyl bacteriochlorophyllide hydratase: RSKD131_1610.
  3-Hydroxyethylchlorophyllide a => 3-Hydroxyethylbacteriochlorophyllide a. 3-Hydroxyethylchlorophyllide a + 2 Reduced ferredoxin + ATP + H2O + 2 H+ <=> 3-Hydroxyethylbacteriochlorophyllide a + 2 Oxidized ferredoxin + ADP + Orthophosphate (R09060, EC 1.3.7.15). Catalysed by 3,8-divinyl chlorophyllide a/chlorophyllide a reductase subunit X: RSKD131_1589; 3,8-divinyl chlorophyllide a/chlorophyllide a reductase subunit Y: RSKD131_1588; 3,8-divinyl chlorophyllide a/chlorophyllide a reductase subunit Z: RSKD131_1587.
  Chlorophyllide b => Chlorophyll b. Chlorophyllide b + Phytyl diphosphate <=> Chlorophyll b + Diphosphate (R09067, EC 2.5.1.62). Catalysed by chlorophyll/bacteriochlorophyll a synthase: RSKD131_1605.
  Protochlorophyllide => Chlorophyllide. Chlorophyllide + Oxidized ferredoxin + 2 ADP + 2 Orthophosphate <=> Protochlorophyllide + Reduced ferredoxin + 2 ATP + 2 H2O (R06282, EC 1.3.7.7). Catalysed by light-independent protochlorophyllide reductase subunit L: RSKD131_1614; light-independent protochlorophyllide reductase subunit N: RSKD131_1611; light-independent protochlorophyllide reductase subunit B: RSKD131_1612.
  13(1)-Oxo-magnesium-protoporphyrin IX 13-monomethyl ester => Divinylprotochlorophyllide. 13(1)-Oxo-magnesium-protoporphyrin IX 13-monomethyl ester + S-Adenosyl-L-methionine <=> Divinylprotochlorophyllide + 5'-Deoxyadenosine + L-Methionine (R06270, EC 1.21.98.3). Catalysed by anaerobic magnesium-protoporphyrin IX monomethyl ester cyclase: RSKD131_1607.
  13(1)-Hydroxy-magnesium-protoporphyrin IX 13-monomethyl ester => 13(1)-Oxo-magnesium-protoporphyrin IX 13-monomethyl ester. 13(1)-Hydroxy-magnesium-protoporphyrin IX 13-monomethyl ester + S-Adenosyl-L-methionine <=> 13(1)-Oxo-magnesium-protoporphyrin IX 13-monomethyl ester + 5'-Deoxyadenosine + L-Methionine (R06269, EC 1.21.98.3). Catalysed by anaerobic magnesium-protoporphyrin IX monomethyl ester cyclase: RSKD131_1607.
  Magnesium protoporphyrin monomethyl ester => 13(1)-Hydroxy-magnesium-protoporphyrin IX 13-monomethyl ester. Magnesium protoporphyrin monomethyl ester + S-Adenosyl-L-methionine + H2O <=> 13(1)-Hydroxy-magnesium-protoporphyrin IX 13-monomethyl ester + 5'-Deoxyadenosine + L-Methionine (R06268, EC 1.21.98.3). Catalysed by anaerobic magnesium-protoporphyrin IX monomethyl ester cyclase: RSKD131_1607.
  Fe2+ => Fe3+. Oxygen + 4 Fe2+ + 4 H+ <=> 4 Fe3+ + 2 H2O (R00078, EC 1.16.3.1). Catalysed by bacterioferritin: RSKD131_2940, RSKD131_3514.
  Heme => Heme O. Heme + H2O + trans,trans-Farnesyl diphosphate <=> Heme O + Diphosphate (R07411, EC 2.5.1.141). Catalysed by heme o synthase: RSKD131_0133.
  Heme O => Heme A. Heme O + H2O + 2 Acceptor <=> Heme A + 2 Reduced acceptor (R07412, EC 1.17.99.9). Catalysed by heme a synthase: RSKD131_3157.
  Heme => Biliverdin-IX-delta + Fe2+. Heme + 3 Reduced acceptor + 3 Oxygen <=> Biliverdin-IX-delta + CO + Fe2+ + 3 Acceptor + 3 H2O (R11816, EC 1.14.99.58). Catalysed by heme oxygenase (biliverdin-IX-beta and delta-forming): RSKD131_1922.
  Heme => Biliverdin-IX-beta + Fe2+. Heme + 3 Reduced acceptor + 3 Oxygen <=> Biliverdin-IX-beta + CO + Fe2+ + 3 Acceptor + 3 H2O (R11817, EC 1.14.99.58). Catalysed by heme oxygenase (biliverdin-IX-beta and delta-forming): RSKD131_1922.
  Cob(I)alamin => Cobamide coenzyme. ATP + Cob(I)alamin <=> Triphosphate + Cobamide coenzyme (R01492, EC 2.5.1.17). Catalysed by cob(I)alamin adenosyltransferase: RSKD131_3093, RSKD131_3119; cob(I)alamin adenosyltransferase: RSKD131_1130.
  Cobinamide => Adenosyl cobinamide. ATP + Cobinamide <=> Triphosphate + Adenosyl cobinamide (R07268, EC 2.5.1.17). Catalysed by cob(I)alamin adenosyltransferase: RSKD131_3093, RSKD131_3119; cob(I)alamin adenosyltransferase: RSKD131_1130.
